A KEGG organism pathway
Organism: Mycolicibacterium neoaurum NRRL B-3805 (Prokaryotes > Bacteria > Actinomycetota > Mycolicibacterium)
Projected from a reference pathway through KEGG orthologs, so not all of it need apply to this organism.

Reactions:
* Daidzin => Daidzein. Daidzin + H2O <=> Daidzein + beta-D-Glucose (R13051, EC 3.2.1.21). Catalysed by beta-glucosidase: MyAD_11050.
* Genistin => Genistein. Genistin + H2O <=> Genistein + beta-D-Glucose (R13052, EC 3.2.1.21). Catalysed by beta-glucosidase: MyAD_11050.
* Isoquercitrin => Quercetin. Isoquercitrin + H2O <=> Quercetin + beta-D-Glucose (R13065, EC 3.2.1.21). Catalysed by beta-glucosidase: MyAD_11050.
* Naringenin 7-O-beta-D-glucoside => Naringenin. Naringenin 7-O-beta-D-glucoside + H2O <=> Naringenin + beta-D-Glucose (R13081, EC 3.2.1.21). Catalysed by beta-glucosidase: MyAD_11050.

Name of this pathway: Degradation of flavonoids - Mycolicibacterium neoaurum NRRL B-3805
KEGG pathway myn00946
Class: Metabolism > Biosynthesis of other secondary metabolites

Flavonoids are polyphenolic compounds with the C6-C3-C6 skeleton structure. Natural flavonoids, including their O-glycoside and C-glycoside forms, are synthesized as plant secondary metabolites and thus ubiquitously found in foods of plant origin. Because of the potential health benefits of dietary flavonoids, there has been much interest in characterizing the involvement of gut microbiome and identifying key metabolites and their interactions. For example, equol metabolized from soy products is known to have estrogenic activity.
